Organism: Slackia faecicanis. Proteins placed by automatic annotation (unreviewed entries).

Member: glucosamine-1-phosphate N-acetyltransferase (EC 2.3.1.157); UDP-N-acetylglucosamine diphosphorylase (EC 2.7.7.23). Genes: glmU (DMP07_04720, A0A3N0AGH2)
  alpha-D-glucosamine 1-phosphate + acetyl-CoA = N-acetyl-alpha-D-glucosamine 1-phosphate + CoA + H(+) [RHEA:13725]
  N-acetyl-alpha-D-glucosamine 1-phosphate + UTP + H(+) = UDP-N-acetyl-alpha-D-glucosamine + diphosphate [RHEA:13509]

Pathway: LPS lipid A biosynthesis (bacterial outer membrane biogenesis) in Slackia faecicanis.
